Organism: Yoonia vestfoldensis SMR4r, genome GCF_002158905.1 (Alphaproteobacteria); 2 of 6 orthologous groups of one pathway present.

- LydA, LydA family holin, phage or type X secretion system component (COG6081): LOKVESSMR4R_RS12840 (WP_087208976.1, 103 aa), LOKVESSMR4R_RS15640 (WP_087210415.1, 103 aa)
- ZliS, Type X secretion system component, combines lysozyme-like N-acetylmuramidase GH108 and peptidoglycan hydrolase domains (COG3926): LOKVESSMR4R_RS06110 (WP_087206760.1, 203 aa), LOKVESSMR4R_RS18365 (WP_087211809.1, 258 aa)
Not found in this genome: ChiW (COG6077), ChiX (COG6078), ChiY (COG6079), ChiZ (COG6080)

Pathway or system: Type X secretion system.
